Cysteine Metabolism in Serinicoccus profundi MCCC 1A05965
Subsystem of EMBL GEMs Serinicoccus profundi MCCC 1A05965, a genome-scale metabolic model of Serinicoccus profundi MCCC 1A05965. It holds 13 reactions and 18 genes.
The model file names no subsystems; reactions are grouped by the subsystem or pathway that their identifiers have in BiGG, VMH, KEGG or MetaCyc, so a group may be only a fragment of its pathway.

reaction | equation | compartment | EC | gene rule | PMID
AMPTASECG: Alanyl aminopeptidase (cys-gly) | Cys-Gly + H2O → L-Cysteine + Glycine | cytosol | 3.4.13.18 | WP_010146455.1 or WP_010148888.1 | -
AHSERL4: Cysteine synthase  Thiosulfate | O-Acetyl-L-serine + Reduced thioredoxin + Thiosulfate ⇌ Acetate + L-Cysteine + H+ + Sulfite + Oxidized thioredoxin | cytosol | 2.5.1.47, 2.5.1.49, 4.2.99.8 | WP_010149447.1 | -
SULR: Sulfite reductase  NADPH2 | 5 H+ + 3 Nicotinamide adenine dinucleotide phosphate - reduced + Sulfite → 3 H2O + Hydrogen sulfide + 3 Nicotinamide adenine dinucleotide phosphate | cytosol | 1.8.1.2 | WP_010146874.1 and WP_010146876.1 | -
CYSS: Cysteine synthase | O-Acetyl-L-serine + Hydrogen sulfide → Acetate + L-Cysteine + H+ | cytosol | 2.5.1.65 | WP_010149447.1 or WP_033228552.1 | -
CYSS_2: Cysteine synthase | O-Acetyl-L-serine + Hydrogen sulfide → Acetate + L-Cysteine | cytosol | 2.5.1.47, 2.5.1.65 | WP_010149447.1 | -
SADT2: Sulfate adenyltransferase | ATP + GTP + H2O + Sulfate → Adenosine 5'-phosphosulfate + GDP + Phosphate + Diphosphate | cytosol | 2.7.7.4 | WP_010148675.1 or (WP_010147517.1 and WP_010147518.1) | -
ADSK: Adenylyl-sulfate kinase | Adenosine 5'-phosphosulfate + ATP → ADP + H+ + 3'-Phosphoadenylyl sulfate | cytosol | 2.7.1.25 | WP_010147519.1 or WP_033228871.1 or (WP_010147517.1 and WP_010147518.1) | -
PAPSR: Phosphoadenylyl-sulfate reductase (thioredoxin) | 3'-Phosphoadenylyl sulfate + Reduced thioredoxin → 2 H+ + Adenosine 3',5'-bisphosphate + Sulfite + Oxidized thioredoxin | cytosol | 1.8.4.8 | WP_010146722.1 or WP_010146875.1 or WP_010147267.1 or WP_010147759.1 or (WP_010146875.1 and WP_010147267.1) or (WP_010146875.1 and WP_010147759.1) | -
BPNT: 3',5'-bisphosphate nucleotidase | H2O + Adenosine 3',5'-bisphosphate → AMP + Phosphate | cytosol | 3.1.3.7 | WP_010147521.1 | -
PAPSR2: Phosphoadenylyl-sulfate reductase (glutaredoxin) | Glutaredoxin (reduced) + 3'-Phosphoadenylyl sulfate → Glutaredoxin (oxidized) + 2 H+ + Adenosine 3',5'-bisphosphate + Sulfite | cytosol | 1.8.4.8 | WP_010146875.1 | -
SERAT: Serine O-acetyltransferase | Acetyl-CoA + L-Serine ⇌ O-Acetyl-L-serine + Coenzyme A | cytosol | 2.3.1.30 | WP_010149448.1 | -
SLCYSS: O-acetyl-L-serine sulfhydrylase | O-Acetyl-L-serine + Thiosulfate → Acetate + S-Sulfo-L-cysteine | cytosol | 2.5.1.47 | WP_010149172.1 or WP_010149447.1 or WP_033228552.1 | -
SCYSSL: S-sulfo-L-cysteine sulfite lyase | 2 Reduced glutathione + S-Sulfo-L-cysteine → L-Cysteine + Oxidized glutathione + H+ + Sulfite | cytosol | - | - | -

Genes: WP_010147519.1, WP_033228871.1, WP_010147517.1, WP_010147518.1, WP_010149447.1, WP_010146455.1, WP_010148888.1, WP_010147521.1, WP_033228552.1, WP_010146722.1, WP_010146875.1, WP_010147267.1, WP_010147759.1, WP_010148675.1, WP_010149448.1, WP_010149172.1, WP_010146874.1, WP_010146876.1